Photosynthesis > calvin cycle > ribulose-1,5-bisphosphat carboxylase/oxygenase (RuBisCo) activity > RuBisCo regulation > lysine N-methyltransferase (RbcMT)
Oryza sativa Japonica Group, MapMan bin assignment (MapMan store resource 541)

Identifier: 1.2.1.3.1
Parent bin: Photosynthesis > calvin cycle > ribulose-1,5-bisphosphat carboxylase/oxygenase (RuBisCo) activity > RuBisCo regulation

Genes assigned to this bin (2):
- LOC9266797 (fructose-bisphosphate aldolase-lysine N-methyltransferase, chloroplastic)
- LOC4330582 (ribulose-1,5 bisphosphate carboxylase/oxygenase large subunit N-methyltransferase, chloroplastic)
